Glutathione biosynthesis in Paracoccus jeotgali

Class: Sulfur metabolism. Proteins placed by automatic annotation (unreviewed entries).

Sub-pathway: glutathione from L-cysteine and L-glutamate
Step 2 of 2: glutathione synthase (EC 6.3.2.3). Genes: gshB (CYR75_11515, A0A2K9MGP5)
  gamma-L-glutamyl-L-cysteine + glycine + ATP = glutathione + ADP + phosphate + H(+) [RHEA:13557]
